EMBL GEMs Porphyromonas levii DSM 23370: Pentose phosphate pathway
Organism: Porphyromonas levii DSM 23370
7 reactions and 6 genes.
The model file names no subsystems; reactions are grouped by the subsystem or pathway that their identifiers have in BiGG, VMH, KEGG or MetaCyc, so a group may be only a fragment of its pathway.

1. Glucose 6 phosphate isomerase, EC 5.3.1.9
   D-Glucose 6-phosphate <-> Beta D glucose 6 phosphate  (cytosol)
   Genes: WP_018359363.1

2. Ribose-5-phosphate isomerase, EC 5.3.1.6
   Alpha-D-Ribose 5-phosphate <-> D-Ribulose 5-phosphate  (cytosol)
   Genes: WP_018358375.1

3. Ribulose 5-phosphate 3-epimerase, EC 5.1.3.1
   D-Ribulose 5-phosphate <-> D-Xylulose 5-phosphate  (cytosol)
   Genes: rpe [WP_018357729_1]

4. Transketolase, EC 2.2.1.1
   Alpha-D-Ribose 5-phosphate + D-Xylulose 5-phosphate <-> Glyceraldehyde 3-phosphate + Sedoheptulose 7-phosphate  (cytosol)
   Genes: WP_018358374.1

5. Transketolase, EC 2.2.1.1
   D-Erythrose 4-phosphate + D-Xylulose 5-phosphate <-> D-Fructose 6-phosphate + Glyceraldehyde 3-phosphate  (cytosol)
   Genes: WP_018358374.1

6. Phosphofructokinase (s7p), EC 2.7.1.11
   ATP + Sedoheptulose 7-phosphate -> ADP + H+ + Sedoheptulose 1,7-bisphosphate  (cytosol)
   Genes: WP_018358391.1 or WP_018358463.1

7. Sedoheptulose 1,7-bisphosphate D-glyceraldehyde-3-phosphate-lyase, EC 4.1.2.13
   Sedoheptulose 1,7-bisphosphate <-> Dihydroxyacetone phosphate + D-Erythrose 4-phosphate  (cytosol)

Genes: WP_018359363.1, WP_018358391.1, WP_018358463.1, rpe, WP_018358375.1, WP_018358374.1